Thiamine metabolism in unclassified Lachnospiraceae (metagenomic species pangenome msp_0507)
Subsystem of Gut microbiome atlas model msp_0507, a genome-scale metabolic model of unclassified Lachnospiraceae (metagenomic species pangenome msp_0507). It holds 11 reactions.
The model file names no subsystems; reactions are grouped by the subsystem or pathway that their identifiers have in BiGG, VMH, KEGG or MetaCyc, so a group may be only a fragment of its pathway.

1. ATP:4-amino-5-hydroxymethyl-2-methylpyrimidine 5-phosphotransferase (rxn02484), EC 2.7.1.49
   ATP + Toxopyrimidine -> ADP + 4-Amino-5-phosphomethyl-2-methylpyrimidine  (cytosol)

2. ATP:4-amino-2-methyl-5-phosphomethylpyrimidine phosphotransferase (rxn03108), EC 2.7.4.7
   ATP + 4-Amino-5-phosphomethyl-2-methylpyrimidine <-> ADP + 4-Amino-2-methyl-5-diphosphomethylpyrimidine  (cytosol)

3. 2-Methyl-4-amino-5-hydroxymethylpyrimidine-diphosphate:4-methyl-5- (rxn02305), EC 2.5.1.3
   H+ + 4-Methyl-5--2-phosphoethyl-thiazole + 4-Amino-2-methyl-5-diphosphomethylpyrimidine <-> PPi + Thiamine phosphate  (cytosol)

4. thiamin phosphatase, extracellular (rxn01539), EC 3.1.3.-, 3.1.3.2
   H2O + Thiamine phosphate -> Phosphate + H+ + Thiamin  (cytosol)

5. ATP:thiamin pyrophosphotransferase (rxn00440), EC 2.7.6.2
   ATP + Thiamin -> AMP + TPP  (cytosol)

6. Thiamin diphosphate phosphohydrolase (rxn00436), EC 3.6.1.15
   H2O + TPP -> Phosphate + H+ + Thiamine phosphate  (cytosol)

7. ATP:thiamin pyrophosphotransferase (rxn00437), EC 2.7.4.15, 2.7.6.2
   ATP + TPP <-> ADP + Thiamin triphosphate  (cytosol)

8. ATP:thiamine phosphotransferase (rxn01538), EC 2.7.1.89
   ATP + Thiamin -> ADP + Thiamine phosphate  (cytosol)

9. ATP:4-methyl-5-(2-hydroxyethyl)-thiazole 2-phosphotransferase (rxn03075), EC 2.7.1.50
   ATP + 4-Methyl-5--2-hydroxyethyl-thiazole -> ADP + 4-Methyl-5--2-phosphoethyl-thiazole  (cytosol)

10. 1-Deoxy-D-xylulose-5-phosphate pyruvate-lyase (carboxylating) (rxn03909), EC 2.2.1.7
   Pyruvate + H+ + Glyceraldehyde3-phosphate -> CO2 + 1-deoxy-D-xylulose5-phosphate  (cytosol)

11. L-cysteine:[ThiI] sulfurtransferase (rxn07292), EC 2.8.1.7
   L-Cysteine + C15811 <-> L-Alanine + C15812  (cytosol)